DNA replication in Bifidobacterium animalis subsp. lactis AD011

Class: Genetic information processing. Proteins placed by automatic annotation (unreviewed entries).

Member: ribonucleoside-diphosphate reductase (EC 1.17.4.1). Genes: nrdF (BLA_0310, B8DVW1), BLA_0311 (B8DVW2)
  a 2'-deoxyribonucleoside 5'-diphosphate + [thioredoxin]-disulfide + H2O = a ribonucleoside 5'-diphosphate + [thioredoxin]-dithiol [RHEA:23252]
